MapMan bin: Protein modification > lipidation > glycophosphatidylinositol (GPI) anchor addition > GPI pre-assembly > mannosyltransferase-I complex > stabilizing component PIG-X
Species: Musa acuminata
Database: MapMan bin assignment (PLAZA 5.0)
Identifier: 18.3.4.1.3.2
Parent bin: Protein modification > lipidation > glycophosphatidylinositol (GPI) anchor addition > GPI pre-assembly > mannosyltransferase-I complex

Genes assigned to this bin (1):
- Ma06_g02130
